Organism: Populus trichocarpa
Source: MapMan bin assignment (PLAZA 5.0)

Genes assigned to this bin (2):
- LOC7454876 (hydroxymethylglutaryl-CoA lyase, mitochondrial)
- LOC7495691 (hydroxymethylglutaryl-CoA lyase, mitochondrial)

MapMan bin: Amino acid metabolism > degradation > branched-chain amino acid > leucine > hydroxymethylglutaryl-CoA lyase
Identifier: 4.2.7.5.2
Parent bin: Amino acid metabolism > degradation > branched-chain amino acid > leucine
